Purine biosynthesis in Segatella copri DSM 18205

Genome GCF_020735445.1 (Bacteroidota); 14 of 20 orthologous groups present.

- PurF, Glutamine phosphoribosylpyrophosphate amidotransferase (COG0034; EC 2.4.2.14): LK433_RS07185 (WP_006847423.1, 627 aa), LK433_RS11205 (WP_006846928.1, 479 aa)
- PurD, Phosphoribosylamine-glycine ligase (COG0151; EC 6.3.4.13): LK433_RS12675 (WP_006847735.1, 422 aa)
- PurT, Formate-dependent phosphoribosylglycinamide formyltransferase (COG0027; EC 2.1.2.-): LK433_RS12810 (WP_006847765.1, 393 aa)
- PurL1, Phosphoribosylformylglycinamidine (FGAM) synthase, synthetase domain (COG0046; EC 6.3.5.3): LK433_RS03645 (WP_006848524.1, 1243 aa)
- PurL2, Phosphoribosylformylglycinamidine (FGAM) synthase, glutamine amidotransferase domain (COG0047; EC 6.3.5.3): LK433_RS03645 (WP_006848524.1, 1243 aa)
- PurM, Phosphoribosylaminoimidazole (AIR) synthetase (COG0150; EC 6.3.3.1): LK433_RS06410 (WP_006847235.1, 382 aa)
- PurE, Phosphoribosylcarboxyaminoimidazole (NCAIR) mutase (COG0041; EC 5.4.99.18): LK433_RS02335 (WP_006848250.1, 168 aa)
- PurC, Phosphoribosylaminoimidazole-succinocarboxamide (SAICAR) synthase (COG0152; EC 6.3.2.6): LK433_RS06425 (WP_006847238.1, 316 aa)
- PurB, Adenylosuccinate lyase (COG0015; EC 4.3.2.2): LK433_RS05170 (WP_006848336.1, 448 aa)
- PurH, Phosphoribosylaminoimidazolecarboxamide formyltransferase (AICAR transformylase) (COG0138; EC 2.1.2.3): LK433_RS00245 (WP_006848783.1, 394 aa), LK433_RS13640 (WP_006847876.1, 197 aa)
- PurA, Adenylosuccinate synthase (COG0104; EC 6.3.4.4): LK433_RS08560 (WP_006848674.1, 424 aa)
- GuaB, IMP dehydrogenase/GMP reductase (COG0516; EC 1.1.1.205): LK433_RS05130 (WP_006848343.1, 494 aa)
- GuaA1, GMP synthase, glutamine amidotransferase domain (COG0518; EC 6.3.5.2): LK433_RS12295 (WP_006846293.1, 536 aa)
- GuaA2, GMP synthase, PP-ATPase domain/subunit (COG0519; EC 6.3.5.2): LK433_RS12295 (WP_006846293.1, 536 aa)
Not found in this genome: PurN (COG0299), PurU (COG0788), PurS (COG1828), PurK (COG0026), PurP (COG1759), PurO (COG3363)
